EIF2AK3: predicted functional interactions
Reactome functional interaction network. Organism: Homo sapiens.

- EIF2AK3 has a predicted functional interaction (classifier score) with AKT1 (0.89), HSP90B1 (0.90).